MapMan bin: Protein modification > phosphorylation > TKL protein kinase superfamily > protein kinase (LRR-V)
Species: Marchantia polymorpha
Database: MapMan bin assignment (MapMan store resource 538)
Identifier: 18.4.1.5
Parent bin: Protein modification > phosphorylation > TKL protein kinase superfamily

Genes assigned to this bin (1):
- mapoly0090s0074
